Organism: Pyrus bretschneideri
Source: PlantRegMap
Method: promoter motif matches that lie in conserved elements or pass the FunTFBS conservation filter

Targets with a functional binding site (FunTFBS) (79):
Pbr014806.1, Pbr003866.1, Pbr008822.1, Pbr010582.1, Pbr015513.1, Pbr001252.1, Pbr028474.1, Pbr010910.1, Pbr040758.1, Pbr010126.1, Pbr022792.1, Pbr034165.1, Pbr004734.1, Pbr006462.1, Pbr037744.1, Pbr019276.1, Pbr030481.1, Pbr042754.1, Pbr024149.1, Pbr013442.1, Pbr036584.1, Pbr030764.1, Pbr025259.1, Pbr030152.2, Pbr032258.1,
Pbr037181.2, Pbr027895.1, Pbr004790.1, Pbr009627.1, Pbr020944.1, Pbr011524.1, Pbr007344.1, Pbr014801.1, Pbr032585.3, Pbr013309.1, Pbr033335.1, Pbr019372.1, Pbr009708.1, Pbr038422.1, Pbr015545.1, Pbr012970.1, Pbr022500.1, Pbr013614.1, Pbr003178.1, Pbr007317.1, Pbr027098.1, Pbr033630.1, Pbr004256.2, Pbr010232.1, Pbr009630.1,
Pbr012188.1, Pbr023620.1, Pbr032531.1, Pbr026051.1, Pbr010956.1, Pbr037652.1, Pbr035478.1, Pbr025484.1, Pbr038702.1, Pbr041512.1, Pbr030452.1, Pbr037254.1, Pbr003324.1, Pbr004931.1, Pbr014933.1, Pbr005412.1, Pbr008764.1, Pbr018328.1, Pbr008484.1, Pbr030347.1, Pbr040810.2, Pbr018437.1, Pbr009134.1, Pbr037172.1, Pbr029709.1,
Pbr007554.1, Pbr040312.1, Pbr017170.1, Pbr032282.1

Targets with a motif in a conserved element (237):
Pbr000023.1, Pbr000036.1, Pbr000037.1, Pbr000280.1, Pbr000371.1, Pbr000484.1, Pbr000576.1, Pbr000728.1, Pbr000752.1, Pbr001369.1, Pbr001388.1, Pbr001926.1, Pbr002073.1, Pbr002116.1, Pbr002657.1, Pbr002726.1, Pbr002909.1, Pbr003003.1, Pbr003585.1, Pbr003663.1, Pbr003714.1, Pbr003809.1, Pbr003855.1, Pbr004386.2, Pbr004411.1,
Pbr004703.1, Pbr004892.1, Pbr004971.1, Pbr005010.1, Pbr005052.1, Pbr005109.1, Pbr005647.1, Pbr005697.1, Pbr005797.1, Pbr005841.1, Pbr005853.1, Pbr006056.1, Pbr006441.1, Pbr006474.1, Pbr006524.1, Pbr006665.1, Pbr006954.1, Pbr006955.1, Pbr007164.1, Pbr007214.1, Pbr007301.1, Pbr007749.1, Pbr007779.1, Pbr007938.1, Pbr007970.1,
Pbr008290.1, Pbr009091.1, Pbr009156.1, Pbr009303.1, Pbr009820.1, Pbr009835.1, Pbr010171.1, Pbr010223.1, Pbr010628.1, Pbr010788.1, Pbr010864.1, Pbr011138.1, Pbr011490.1, Pbr012017.1, Pbr012199.1, Pbr012543.1, Pbr012657.1, Pbr012758.1, Pbr012790.1, Pbr012893.1, Pbr012950.1, Pbr013167.1, Pbr013213.1, Pbr013236.1, Pbr013405.1,
Pbr013518.1, Pbr013530.1, Pbr013532.1, Pbr013555.1, Pbr013852.1, Pbr013926.2, Pbr013965.1, Pbr014065.1, Pbr014107.1, Pbr014470.1, Pbr014508.1, Pbr014545.1, Pbr014576.1, Pbr014580.1, Pbr014591.1, Pbr014669.1, Pbr014969.1, Pbr015045.1, Pbr015073.1, Pbr015077.1, Pbr015647.1, Pbr015759.1, Pbr016088.1, Pbr016175.1, Pbr016224.1,
Pbr016318.1, Pbr016358.2, Pbr016784.1, Pbr017171.1, Pbr017291.1, Pbr017456.1, Pbr017576.1, Pbr017581.1, Pbr017735.1, Pbr017802.1, Pbr017989.1, Pbr018032.1, Pbr018100.1, Pbr018226.1, Pbr018476.1, Pbr018672.1, Pbr018925.1, Pbr019326.1, Pbr019373.1, Pbr019644.2, Pbr019687.1, Pbr019931.1, Pbr020168.1, Pbr020201.1, Pbr020239.1,
Pbr020396.1, Pbr020911.1, Pbr021042.1, Pbr022068.1, Pbr022073.1, Pbr022732.1, Pbr022871.1, Pbr022893.1, Pbr023177.1, Pbr023534.1, Pbr023914.1, Pbr023937.1, Pbr023958.1, Pbr024041.1, Pbr024145.1, Pbr024214.1, Pbr024336.1, Pbr024443.1, Pbr024486.1, Pbr024644.2, Pbr024856.1, Pbr025655.1, Pbr025832.1, Pbr026045.1, Pbr026362.1,
Pbr026597.1, Pbr026690.1, Pbr026946.1, Pbr027217.2, Pbr027685.1, Pbr027691.1, Pbr027708.1, Pbr028007.1, Pbr028074.1, Pbr028190.1, Pbr028289.1, Pbr028306.2, Pbr028358.1, Pbr028455.1, Pbr028781.1, Pbr028831.1, Pbr028857.1, Pbr029165.1, Pbr030428.1, Pbr030595.1, Pbr030829.1, Pbr031285.1, Pbr031290.1, Pbr031325.1, Pbr031574.1,
Pbr031624.1, Pbr031940.1, Pbr031942.1, Pbr031943.1, Pbr032275.1, Pbr032730.1, Pbr032825.1, Pbr033021.1, Pbr033067.1, Pbr034048.1, Pbr034317.1, Pbr034371.1, Pbr034385.1, Pbr034712.1, Pbr034912.1, Pbr035100.1, Pbr035385.1, Pbr035502.1, Pbr035659.1, Pbr035716.1, Pbr035827.1, Pbr035883.1, Pbr036085.1, Pbr036113.1, Pbr036216.1,
Pbr036254.1, Pbr036391.1, Pbr036641.1, Pbr036771.1, Pbr036822.2, Pbr036862.1, Pbr036951.1, Pbr037160.1, Pbr037295.1, Pbr037470.1, Pbr037623.1, Pbr037762.1, Pbr037997.1, Pbr038630.1, Pbr038973.1, Pbr039196.1, Pbr039271.1, Pbr039507.1, Pbr039548.1, Pbr039645.1, Pbr039960.2, Pbr040025.1, Pbr040334.1, Pbr040652.1, Pbr040691.1,
Pbr041452.1, Pbr041606.1, Pbr041674.1, Pbr042102.1, Pbr042355.1, Pbr042397.1, Pbr042473.1, Pbr042484.1, Pbr042624.1, Pbr042891.1, Pbr042902.1, Pbr042910.1

Regulon: Pbr001899.1 targets
